A KEGG organism pathway
Organism: Kitasatospora hibisci (Prokaryotes > Bacteria > Actinomycetota > Kitasatospora)
Derived from the reference map by orthology, which does not show that the pathway is active here.
Only part of this genome's gene assignments is listed here.

Reactions
Anthraniloyl-CoA => 2-Methylquinolin-4-ol. Anthraniloyl-CoA + 2 Malonyl-CoA <=> 2-Methylquinolin-4-ol + 3 CO2 + 3 CoA (R12049, EC 2.3.1.-). Catalysed by acyl carrier protein: ACF9IK_05495.
O-Phospho-L-serine => N-[(2S)-2-Amino-2-carboxyethyl]-L-glutamate. O-Phospho-L-serine + L-Glutamate <=> N-[(2S)-2-Amino-2-carboxyethyl]-L-glutamate + Orthophosphate (R11705, EC 2.5.1.140). Catalysed by N-(2-amino-2-carboxyethyl)-L-glutamate synthase: sbnA (ACF9IK_17040).

Name of this pathway: Biosynthesis of various antibiotics - Kitasatospora hibisci
KEGG pathway knb00998
Class: Metabolism > Biosynthesis of other secondary metabolites
